One subsystem of EMBL GEMs Alicyclobacillus vulcanalis DSM 16176, a genome-scale metabolic model of Alicyclobacillus vulcanalis DSM 16176: 12 reactions and 17 genes.
The model file names no subsystems; reactions are grouped by the subsystem or pathway that their identifiers have in BiGG, VMH, KEGG or MetaCyc, so a group may be only a fragment of its pathway.

1. Glycerol-3-phosphate dehydrogenase (ubiquinone-8)
   Glycerol 3-phosphate + Ubiquinone-8 → Dihydroxyacetone phosphate + Ubiquinol-8  (cytosol)
   Genes: WP_076346553.1

2. Glycerol-3-phosphate dehydrogenase (menaquinone-8)
   Glycerol 3-phosphate + Menaquinone 8 → Dihydroxyacetone phosphate + Menaquinol 8  (cytosol)
   Genes: WP_076346553.1

3. L-Lactate dehydrogenase (ubiquinone), EC 1.1.2.3
   L-Lactate + Ubiquinone-8 → Pyruvate + Ubiquinol-8  (cytosol)
   Genes: WP_076347289.1 and WP_076347291.1 and WP_076347527.1

4. L-Lactate dehydrogenase (menaquinone), EC 1.1.2.3
   L-Lactate + Menaquinone 8 → Menaquinol 8 + Pyruvate  (cytosol)
   Genes: WP_076347289.1 and WP_076347291.1 and WP_076347527.1

5. NADH dehydrogenase (menaquinone-8 & 0 protons)
   H+ + Menaquinone 8 + NADH → Menaquinol 8 + NAD+  (cytosol)
   Genes: WP_076347950.1

6. NADPH Quinone Reductase (Ubiquinone-8)
   H+ + NADPH + Ubiquinone-8 → NADP+ + Ubiquinol-8  (cytosol)
   Genes: WP_076346249.1

7. NADPH Quinone Reductase (Menaquinone-8)
   H+ + Menaquinone 8 + NADPH → Menaquinol 8 + NADP+  (cytosol)
   Genes: WP_076347950.1

8. QRr
   H+ + NADPH + Ubiquinone → NADP+ + Ubiquinol  (cytosol)
   Genes: WP_076349099.1

9. Succinate dehyrdogenase
   FADH2 + Ubiquinone-8 → FAD + Ubiquinol-8  (cytosol)
   Genes: WP_076344975.1 and WP_076344977.1 and WP_076344979.1

10. Thioredoxin reductase (NADPH), EC 1.8.1.9
   H+ + NADPH + Oxidized thioredoxin → NADP+ + Reduced thioredoxin  (cytosol)
   Genes: WP_076344059.1 or WP_076344837.1 or WP_076346327.1 or WP_076347946.1 or WP_076348002.1 or WP_084182378.1 or (WP_076346327.1 and WP_076346381.1) or (WP_076346327.1 and WP_076347946.1)

11. Dimethyl sulfoxide reductase (Demethylmenaquinol 8)
   2-Demethylmenaquinol 8 [cytosol] + Dimethyl sulfoxide [extracellular space] → 2-Demethylmenaquinone 8 [cytosol] + Dimethyl sulfide [extracellular space] + H2O [extracellular space]

12. Glycerol-3-phosphate dehydrogenase (demethylmenaquinone-8), EC 1.1.99.5
   2-Demethylmenaquinone 8 + Glycerol 3-phosphate → 2-Demethylmenaquinol 8 + Dihydroxyacetone phosphate  (cytosol)
   Genes: WP_076346553.1

Genes: WP_076346553.1, WP_076347289.1, WP_076347291.1, WP_076347527.1, WP_076347950.1, WP_076346249.1, WP_076349099.1, WP_076344975.1, WP_076344977.1, WP_076344979.1, WP_076344059.1, WP_076344837.1, WP_076346327.1, WP_076347946.1, WP_076348002.1, WP_084182378.1, WP_076346381.1

Subsystem: Oxidative Phosphorylation